Cell cycle organisation > cell cycle control > regulation > key regulator (RBR)
Utricularia gibba, MapMan bin assignment (PLAZA 5.0)

Identifier: 13.1.2.2
Parent bin: Cell cycle organisation > cell cycle control > regulation

Genes assigned to this bin (3):
- unitig_22.g6371
- unitig_22.g6370
- unitig_26.g10435
